# Fluorobenzoate degradation - Bordetella bronchiseptica S798
KEGG pathway bbx00364
Organism: Bordetella bronchiseptica S798 (Prokaryotes > Bacteria > Betaproteobacteria > Bordetella)
Derived from the reference map by orthology, which does not show that the pathway is active here.
Class: Metabolism > Xenobiotics biodegradation and metabolism

Reactions
- 2-Bromomaleylacetate => 2-Maleylacetate. 2-Bromomaleylacetate + NADH + H+ <=> 2-Maleylacetate + NAD+ + Bromide (R07781, EC 1.3.1.32). Catalysed by maleylacetate reductase: BBS798_2621.
- 2-Fluorobenzoate => 2-Fluorocyclohexadiene-cis,cis-1,2-diol-1-carboxylate. 2-Fluorobenzoate + NADH + H+ + Oxygen <=> 2-Fluorocyclohexadiene-cis,cis-1,2-diol-1-carboxylate + NAD+ (R08100, EC 1.14.12.10). Catalysed by benzoate/toluate 1,2-dioxygenase reductase component: BBS798_0705.
- 2-Fluorobenzoate => 6-Fluorocyclohexadiene-cis,cis-1,2-diol-1-carboxylate. 2-Fluorobenzoate + NADH + H+ + Oxygen <=> 6-Fluorocyclohexadiene-cis,cis-1,2-diol-1-carboxylate + NAD+ (R08101, EC 1.14.12.10). Catalysed by benzoate/toluate 1,2-dioxygenase reductase component: BBS798_0705.
- 5-Fluoromuconolactone => 2-Maleylacetate. 5-Fluoromuconolactone + H2O <=> 2-Maleylacetate + Hydrofluoric acid (R08120, EC 3.1.1.45). Catalysed by carboxymethylenebutenolidase: BBS798_1294, BBS798_2533, BBS798_3069.
- 4-Fluoromuconolactone => 2-Maleylacetate. 4-Fluoromuconolactone + H2O <=> 2-Maleylacetate + Hydrofluoric acid (R08121, EC 3.1.1.45). Catalysed by carboxymethylenebutenolidase: BBS798_1294, BBS798_2533, BBS798_3069.
- 3-Fluorobenzoate => 3-Fluorocyclohexadiene-cis,cis-1,2-diol-1-carboxylate. 3-Fluorobenzoate + NADH + Oxygen + H+ <=> 3-Fluorocyclohexadiene-cis,cis-1,2-diol-1-carboxylate + NAD+ (R08108, EC 1.14.12.10). Catalysed by benzoate/toluate 1,2-dioxygenase reductase component: BBS798_0705.
- 3-Fluorobenzoate => 5-Fluorocyclohexadiene-cis,cis-1,2-diol-1-carboxylate. 3-Fluorobenzoate + NADH + H+ + Oxygen <=> 5-Fluorocyclohexadiene-cis,cis-1,2-diol-1-carboxylate + NAD+ (R08109, EC 1.14.12.10). Catalysed by benzoate/toluate 1,2-dioxygenase reductase component: BBS798_0705.
- 4-Fluorobenzoate => 4-Fluorocyclohexadiene-cis,cis-1,2-diol-1-carboxylate. 4-Fluorobenzoate + NADH + H+ + Oxygen <=> 4-Fluorocyclohexadiene-cis,cis-1,2-diol-1-carboxylate + NAD+ (R08110, EC 1.14.12.10). Catalysed by benzoate/toluate 1,2-dioxygenase reductase component: BBS798_0705.
